D-alanine biosynthesis in Alkalibacterium subtropicum

Class: Amino-acid biosynthesis. Proteins placed by automatic annotation (unreviewed entries).

Sub-pathway: D-alanine from L-alanine
Step 1 of 1: alanine racemase (EC 5.1.1.1). Genes: SAMN04488102_11017 (A0A1I1K1E8)
  L-alanine = D-alanine [RHEA:20249]
